Organism: Tarenaya hassleriana
Source: MapMan bin assignment (PLAZA 5.0)

Genes assigned to this bin (3):
- THA.LOC104820191
- THA.LOC104807180
- THA.LOC104816798

MapMan bin: Protein homeostasis > ubiquitin-proteasome system > ubiquitin-fold protein deconjugation > SUMO deconjugation > protease (SPF)
Identifier: 19.2.3.2.2
Parent bin: Protein homeostasis > ubiquitin-proteasome system > ubiquitin-fold protein deconjugation > SUMO deconjugation
